# Cell cycle organisation > cell cycle control > regulation > MuvB/DREAM regulatory complexes > component ALY

Organism: Davidia involucrata
Source: MapMan bin assignment (PLAZA 5.0)

Genes assigned to this bin (4):
Dinv38307, Dinv30775, Dinv40302, Dinv44401

Identifier: 13.1.2.1.1
Parent bin: Cell cycle organisation > cell cycle control > regulation > MuvB/DREAM regulatory complexes
